Pathway: RNA degradation - Oligella urethralis
KEGG pathway our03018
Organism: Oligella urethralis (Prokaryotes > Bacteria > Betaproteobacteria > Oligella)
Derived from the reference map by orthology, which does not show that the pathway is active here.
Class: Genetic Information Processing > Folding, sorting and degradation

## Genes
  CEQ07_00630: RNA pyrophosphohydrolase [K08311; EC 3.6.1.-]
  CEQ07_09005: ribonuclease E/G [K08300; EC 3.1.26.12]
  CEQ07_06545: phosphopyruvate hydratase [K01689; EC 4.2.1.11]
  pnp (CEQ07_09340): polyribonucleotide nucleotidyltransferase [K00962; EC 2.7.7.8]
  CEQ07_09485: ATP-dependent helicase [K11927; EC 5.6.2.7]
  rnr (CEQ07_08320): ribonuclease R [K12573; EC 3.1.13.1]
  recQ (CEQ07_09540): DNA helicase RecQ [K03654; EC 5.6.2.4]
  rho (CEQ07_04695): transcription termination factor Rho [K03628]
  CEQ07_03695: molecular chaperone DnaK [K04043]
  groL (CEQ07_09575): chaperonin GroEL [K04077; EC 5.6.1.7]
  CEQ07_04860: RNA chaperone Hfq [K03666]
  ppk2 (CEQ07_09775): polyphosphate kinase 2 [K22468; EC 2.7.4.34]
  ppk2 (CEQ07_10080): polyphosphate kinase 2 [K22468; EC 2.7.4.34]
  CEQ07_03115: polynucleotide adenylyltransferase PcnB [K00970; EC 2.7.7.19]
